EMBL GEMs Spirochaeta lutea JC230: Threonine and Lysine Metabolism
Organism: Spirochaeta lutea JC230
11 reactions and 10 genes.
The model file names no subsystems; reactions are grouped by the subsystem or pathway that their identifiers have in BiGG, VMH, KEGG or MetaCyc, so a group may be only a fragment of its pathway.

1. Aspartate kinase, EC 2.7.2.4
   L-Aspartate + ATP <=> 4-Phospho-L-aspartate + ADP  (cytosol)
   Genes: WP_037545838.1 or WP_037549925.1

2. L-allo-threonine dehydrogenase, EC 1.1.1.381
   L-Allo-threonine + NADP+ <=> L-2-Amino-3-oxobutanoate + H+ + NADPH  (cytosol)
   Genes: WP_037549047.1

3. Homoserine dehydrogenase (NADPH), EC 1.1.1.3
   L-Homoserine + NADP+ <=> L-Aspartate 4-semialdehyde + H+ + NADPH  (cytosol)
   Genes: WP_037545838.1 or WP_037548083.1

4. Dihydrodipicolinate synthase
   L-Aspartate 4-semialdehyde + Pyruvate => 2,3-Dihydrodipicolinate + H+ + 2 H2O  (cytosol)
   Genes: WP_037549372.1

5. Dihydrodipicolinate reductase (NADPH), EC 1.3.1.26
   2,3-Dihydrodipicolinate + H+ + NADPH => NADP+ + 2,3,4,5-Tetrahydrodipicolinate  (cytosol)
   Genes: WP_037549370.1

6. Tetrahydrodipicolinate succinylase, EC 2.3.1.117
   H2O + Succinyl-CoA + 2,3,4,5-Tetrahydrodipicolinate => CoA + N-Succinyl-2-L-amino-6-oxoheptanedioate  (cytosol)
   Genes: WP_081942187.1

7. Succinyldiaminopimelate transaminase, EC 2.6.1.17
   2-Oxoglutarate + N-Succinyl-LL-2,6-diaminoheptanedioate <=> L-Glutamate + N-Succinyl-2-L-amino-6-oxoheptanedioate  (cytosol)

8. Succinyl-diaminopimelate desuccinylase, EC 3.5.1.18
   H2O + N-Succinyl-LL-2,6-diaminoheptanedioate => LL-2,6-Diaminoheptanedioate + Succinate  (cytosol)
   Genes: WP_052078818.1

9. Diaminopimelate epimerase, EC 5.1.1.7
   LL-2,6-Diaminoheptanedioate <=> Meso-2,6-Diaminoheptanedioate  (cytosol)

10. Diaminopimelate decarboxylase, EC 4.1.1.20
   Meso-2,6-Diaminoheptanedioate + H+ => CO2 + L-Lysine  (cytosol)
   Genes: WP_037547808.1

11. Threonine synthase, EC 4.2.3.1
   H2O + O-Phospho-L-homoserine => Phosphate + L-Threonine  (cytosol)
   Genes: WP_037545841.1

Genes: WP_037545838.1, WP_037549925.1, WP_037549047.1, WP_037547808.1, WP_037549370.1, WP_037549372.1, WP_037548083.1, WP_052078818.1, WP_081942187.1, WP_037545841.1